Organism: Paraburkholderia phytofirmans OLGA172. Proteins placed by automatic annotation (unreviewed entries).

Sub-pathway: dUMP from dCTP (dUTP route)
Step 1 of 2: dCTP deaminase (EC 3.5.4.13). Genes: dcd (AYM40_03875, A0A160FHP7)
  dCTP + H2O + H(+) = dUTP + NH4(+) [RHEA:22680]
Step 2 of 2: dUTP diphosphatase (EC 3.6.1.23). Genes: dut (AYM40_16400, A0A160FMK5)
  dUTP + H2O = dUMP + diphosphate + H(+) [RHEA:10248]

Pathway: dUMP biosynthesis (pyrimidine metabolism) in Paraburkholderia phytofirmans OLGA172.
